Organism: Mus musculus (translated from human by orthology)

Regulation collected from pathway and interaction resources:
- Ar (Androgen receptor) regulates transcription of [this gene product] [HTRIdb; PMID 20610535]
- Foxp3 (Forkhead box protein P3) regulates transcription of [this gene product] [HTRIdb; PMID 20554955]

Target: Cox10
Identifier: Q8CFY5
Protein name: Protoheme IX farnesyltransferase, mitochondrial